MapMan bin: Lipid metabolism > lipid droplet-associated activities > peroxygenase (CALEOSIN/CLO/PXG)
Species: Triticum aestivum
Database: MapMan bin assignment (PLAZA 5.0)
Identifier: 5.9.3
Parent bin: Lipid metabolism > lipid droplet-associated activities

Genes assigned to this bin (45):
- LOC100682421 (probable peroxygenase 4)
- LOC100682467 (probable peroxygenase 5)
- LOC123041629 (peroxygenase)
- LOC123041632 (peroxygenase)
- LOC123041702 (peroxygenase 1)
- LOC123041703 (peroxygenase-like)
- LOC123049600 (peroxygenase)
- LOC123049602 (peroxygenase)
- LOC123053883 (peroxygenase)
- LOC123053886 (peroxygenase)
- LOC123054027 (peroxygenase 1)
- LOC123058535 (probable peroxygenase 4)
- LOC123085142 (peroxygenase)
- LOC123092931 (peroxygenase)
- LOC123098208 (peroxygenase)
- LOC123128308 (probable peroxygenase 5)
- LOC123130933 (probable peroxygenase 5)
- LOC123130934 (probable peroxygenase 4)
- LOC123132620 (probable peroxygenase 5)
- LOC123134001 (probable peroxygenase 5)
- LOC123134495 (probable peroxygenase 5)
- LOC123134496 (probable peroxygenase 5)
- LOC123138160 (probable peroxygenase 5)
- LOC123141767 (probable peroxygenase 5)
- LOC123141768 (probable peroxygenase 5)
- LOC123145418 (probable peroxygenase 5)
- LOC123150461 (probable peroxygenase 5)
- LOC123150650 (probable peroxygenase 5)
- LOC123150941 (probable peroxygenase 5)
- LOC123159611 (probable peroxygenase 5)
- LOC123159773 (probable peroxygenase 4)
- LOC123161645 (probable peroxygenase 5)
- LOC123166244 (probable peroxygenase 4)
- LOC123166398 (probable peroxygenase 5)
- LOC123166823 (probable peroxygenase 5)
- LOC123166860 (probable peroxygenase 5)
- LOC123172443 (probable peroxygenase 4)
- LOC123185704 (peroxygenase)
- LOC123185709 (peroxygenase-like)
- LOC123185772 (peroxygenase 1)
- LOC123185773 (peroxygenase)
- LOC123189769 (peroxygenase)
- TraesCS3B03G0806700
- TraesCS7A03G0475500
- TraesCS7B03G0288600
